AGORA2 Acutalibacter muris KB18: Galactose metabolism
Organism: Acutalibacter muris KB18
5 reactions and 18 genes.

reaction | equation | compartment | EC | gene rule | PMID
GALU: UTP-Glucose-1-Phosphate Uridylyltransferase | D-Glucose 1-phosphate + proton + UTP ⇌ Diphosphate + UDPglucose | cytosol | 2.7.7.9 | ADH66_RS01875 | -
UDPG4E: UDPglucose 4-Epimerase | UDPglucose ⇌ UDP-D-galactose(2-) | cytosol | 5.1.3.2 | ADH66_RS09335 or ADH66_RS07390 | -
GALT: Galactose-1-Phosphate Uridylyltransferase | D-galactopyranose 1-phosphate + proton + UTP ⇌ Diphosphate + UDP-D-galactose(2-) | cytosol | 2.7.7.10, 2.7.7.64 | ADH66_RS18360 | -
LACZ: b-galactosidase | Water + Lactose → D-Galactose + D-glucose | cytosol | 3.2.1.23 | ADH66_RS00105 or ADH66_RS02825 or ADH66_RS15550 or ADH66_RS02520 or ADH66_RS16005 or ADH66_RS08180 or ADH66_RS16180 or ADH66_RS17310 or ADH66_RS08795 or ADH66_RS08190 or ADH66_RS07935 or ADH66_RS08185 or ADH66_RS02385 | -
GALK: Galactokinase | ATP + D-Galactose → ADP + D-galactopyranose 1-phosphate + proton | cytosol | 2.7.1.6 | ADH66_RS11525 | -